Organism: Pseudoduganella violacea. Proteins placed by automatic annotation (unreviewed entries).

Sub-pathway: UDP-alpha-D-glucuronate from UDP-alpha-D-glucose
Step 1 of 1: UDP-glucose 6-dehydrogenase (EC 1.1.1.22). Genes: FHS03_002667 (A0A7W5FU69)
  UDP-alpha-D-glucose + 2 NAD(+) + H2O = UDP-alpha-D-glucuronate + 2 NADH + 3 H(+) [RHEA:23596]

Pathway: UDP-alpha-D-glucuronate biosynthesis (nucleotide-sugar biosynthesis) in Pseudoduganella violacea.
